# Chlorocyclohexane and chlorobenzene degradation - Macrococcus equi
KEGG pathway maeq00361
Organism: Macrococcus equi (Prokaryotes > Bacteria > Bacilli > Macrococcus)
The steps and any description are KEGG's general ones. This genome's genes are matched to them by orthology.
Only part of this genome's gene assignments is listed here.
Class: Metabolism > Xenobiotics biodegradation and metabolism

## Reactions
- Chloroacetic acid => Glycolate. Chloroacetic acid + H2O <=> Glycolate + Hydrochloric acid (R05287, EC 3.8.1.2). Catalysed by 2-haloacid dehalogenase: ACMGE4_10815.
- 4-Chlorocatechol => 5-Chloro-2-hydroxymuconic semialdehyde. 4-Chlorocatechol + Oxygen <=> 5-Chloro-2-hydroxymuconic semialdehyde (R05406, EC 1.13.11.2). Catalysed by catechol 2,3-dioxygenase: ACMGE4_10800.
